Organism: Equus caballus. Proteins placed by automatic annotation (unreviewed entries).

Sub-pathway: sn-glycerol 3-phosphate from glycerol
Step 1 of 1: glycerol kinase (EC 2.7.1.30). Genes: GK5 (F6XJI7)
  glycerol + ATP = sn-glycerol 3-phosphate + ADP + H(+) [RHEA:21644]

Not placed at a step:
Other members. Genes: GK2 (F6UEE0), GK (F7ACS0), K9KD61

Pathway: glycerol degradation via glycerol kinase pathway (polyol metabolism) in Equus caballus.
